# Pinene, camphor and geraniol degradation - Methylocapsa sp. D3K7
KEGG pathway medk00907
Organism: Methylocapsa sp. D3K7 (Prokaryotes > Bacteria > Alphaproteobacteria > Methylocapsa)
Genes are placed on KEGG's reference pathway by orthology. The organism may not use every step.
Class: Metabolism > Metabolism of terpenoids and polyketides

[Reactions]
(2E)-5-Methylhexa-2,4-dienoyl-CoA => 3-Hydroxy-5-methylhex-4-enoyl-CoA. (2E)-5-Methylhexa-2,4-dienoyl-CoA + H2O <=> 3-Hydroxy-5-methylhex-4-enoyl-CoA (R08093, EC 4.2.1.17). Catalysed by 3-hydroxyacyl-CoA dehydrogenase / enoyl-CoA hydratase / 3-hydroxybutyryl-CoA epimerase: QEV83_17260; 3-hydroxyacyl-CoA dehydrogenase / enoyl-CoA hydratase / 3-hydroxybutyryl-CoA epimerase / enoyl-CoA isomerase: fadB (QEV83_07705).
3-Hydroxy-5-methylhex-4-enoyl-CoA => 5-Methyl-3-oxo-4-hexenoyl-CoA. 3-Hydroxy-5-methylhex-4-enoyl-CoA + NAD+ <=> 5-Methyl-3-oxo-4-hexenoyl-CoA + NADH + H+ (R08094, EC 1.1.1.35). Catalysed by 3-hydroxyacyl-CoA dehydrogenase / enoyl-CoA hydratase / 3-hydroxybutyryl-CoA epimerase: QEV83_17260; 3-hydroxyacyl-CoA dehydrogenase / enoyl-CoA hydratase / 3-hydroxybutyryl-CoA epimerase / enoyl-CoA isomerase: fadB.
(+)-Camphor => (+)-exo-5-Hydroxycamphor. Reduced putidaredoxin + (+)-Camphor + Oxygen <=> (+)-exo-5-Hydroxycamphor + Oxidized putidaredoxin + H2O (R03818, EC 1.14.15.1). Catalysed by putidaredoxin---NAD+ reductase: QEV83_05950.
cis-2-Methyl-5-isopropylhexa-2,5-dienoyl-CoA => 3-Hydroxy-2,6-dimethyl-5-methylene-heptanoyl-CoA. cis-2-Methyl-5-isopropylhexa-2,5-dienoyl-CoA + H2O <=> 3-Hydroxy-2,6-dimethyl-5-methylene-heptanoyl-CoA (R06411, EC 4.2.1.17). Catalysed by 3-hydroxyacyl-CoA dehydrogenase / enoyl-CoA hydratase / 3-hydroxybutyryl-CoA epimerase: QEV83_17260; 3-hydroxyacyl-CoA dehydrogenase / enoyl-CoA hydratase / 3-hydroxybutyryl-CoA epimerase / enoyl-CoA isomerase: fadB.
trans-2-Methyl-5-isopropylhexa-2,5-dienoyl-CoA => 3-Hydroxy-2,6-dimethyl-5-methylene-heptanoyl-CoA. trans-2-Methyl-5-isopropylhexa-2,5-dienoyl-CoA + H2O <=> 3-Hydroxy-2,6-dimethyl-5-methylene-heptanoyl-CoA (R06412, EC 4.2.1.17). Catalysed by 3-hydroxyacyl-CoA dehydrogenase / enoyl-CoA hydratase / 3-hydroxybutyryl-CoA epimerase: QEV83_17260; 3-hydroxyacyl-CoA dehydrogenase / enoyl-CoA hydratase / 3-hydroxybutyryl-CoA epimerase / enoyl-CoA isomerase: fadB.
(-)-Camphor => (-)-3-exo-Hydroxycamphor. (-)-Camphor + Reduced putidaredoxin + Oxygen <=> (-)-3-exo-Hydroxycamphor + Oxidized putidaredoxin + H2O (R13092, EC 1.14.15.1). Catalysed by putidaredoxin---NAD+ reductase: QEV83_05950.
